Organism: Ancylostoma caninum. Proteins placed by automatic annotation (unreviewed entries).

Member: 3-hydroxyisobutyrate dehydrogenase (EC 1.1.1.31). Genes: ANCCAN_05224 (A0A368GWN3)
  3-hydroxy-2-methylpropanoate + NAD(+) = 2-methyl-3-oxopropanoate + NADH + H(+) [RHEA:17681]
Member: 3-hydroxyisobutyryl-CoA hydrolase (EC 3.1.2.4). Genes: ANCCAN_04363 (A0A368GYY7)
  3-hydroxy-2-methylpropanoyl-CoA + H2O = 3-hydroxy-2-methylpropanoate + CoA + H(+) [RHEA:20888]

Pathway: L-valine degradation (amino-acid degradation) in Ancylostoma caninum.
